Polypeptide chain elongation in Roseovarius indicus

Class: Protein biosynthesis. Proteins placed by automatic annotation (unreviewed entries).

Other members. Genes: efp (XM52_14935, A0A0T5P7Y4)
